Sulfur metabolism in unclassified Bacteroides (metagenomic species pangenome msp_0351)
Subsystem of Gut microbiome atlas model msp_0351, a genome-scale metabolic model of unclassified Bacteroides (metagenomic species pangenome msp_0351). It holds 3 reactions.
The model file names no subsystems; reactions are grouped by the subsystem or pathway that their identifiers have in BiGG, VMH, KEGG or MetaCyc, so a group may be only a fragment of its pathway.

1. 3'-Phospho-5'-adenylyl sulfate 3'(2')-phosphohydrolase (rxn00360), EC 3.1.3.7
   H2O + 3-phosphoadenylylsulfate => Phosphate + H+ + APS  (cytosol)

2. Sulfur:oxygen oxidoreductase (rxn00565), EC 1.13.11.18
   H2O + O2 + S => H+ + Sulfite  (cytosol)

3. hydrogen-sulfide:NADP+ oxidoreductase (rxn00623), EC 1.8.1.2, 1.8.2.2
   3 NADPH + 4 H+ + Sulfite => 3 H2O + 3 NADP + H2S  (cytosol)